Gallimonas_merdigallinarum_corn_gapFilled_adapted (ParkinsonLab/Chicken_microbiome): gluconeogenesis I
Organism: Candidatus Gallimonas merdigallinarum
10 reactions and 5 genes.

1. D-Fructose-1,6-bisphosphate 1-phosphohydrolase (rxn00549_c0), EC 3.1.3.11
   H2O + D-fructose-1,6-bisphosphate => Phosphate + D-fructose-6-phosphate  (cytosol)
   Genes: k141_1043_4553_2613
   KEGG R00762; MetaNetX MNXR106670

2. D-glucose-6-phosphate aldose-ketose-isomerase (rxn00558_c0), EC 5.3.1.9
   D-glucose-6-phosphate <=> D-fructose-6-phosphate  (cytosol)
   Genes: k141_422_2248_965
   KEGG R00771; MetaNetX MNXR106678

3. beta-D-Glucose 6-phosphate ketol-isomerase (rxn02380_c0), EC 5.3.1.9
   beta-D-Glucose 6-phosphate <=> D-fructose-6-phosphate  (cytosol)
   Genes: k141_422_2248_965

4. D-glyceraldehyde-3-phosphate aldose-ketose-isomerase (rxn00747_c0), EC 5.3.1.1
   Glyceraldehyde3-phosphate <=> Glycerone-phosphate  (cytosol)
   Genes: k141_420_1195_1932
   KEGG R01015; MetaNetX MNXR104918

5. 2-Phospho-D-glycerate 2,3-phosphomutase (rxn01106_c0), EC 5.4.2.12
   2-Phospho-D-glycerate <=> 3-Phosphoglycerate  (cytosol)
   Genes: k141_420_2046_3593
   KEGG R01518; MetaNetX MNXR102547

6. ATP:3-phospho-D-glycerate 1-phosphotransferase (rxn01100_c0), EC 2.7.2.3
   ATP + 3-Phosphoglycerate <=> ADP + 1,3-Bisphospho-D-glycerate  (cytosol)
   Genes: k141_420_1_975
   KEGG R01512; MetaNetX MNXR102538

7. alpha-D-Glucose 6-phosphate ketol-isomerase (rxn01977_c0), EC 5.3.1.9
   D-glucose-6-phosphate <=> beta-D-Glucose 6-phosphate  (cytosol)
   Genes: k141_422_2248_965

8. alpha-D-Glucose 6-phosphate ketol-isomerase (rxn15364_c0), EC 5.3.1.9
   6-O-phosphonato-alpha-D-glucopyranose <=> 6-O-phosphonato-beta-D-fructofuranose  (cytosol)
   Genes: k141_422_2248_965

9. beta-D-Fructose 1,6-bisphosphate 1-phosphohydrolase (rxn15494_c0), EC 3.1.3.11
   H2O + 1,6-di-O-phosphonato-beta-D-fructofuranose => Phosphate + 6-O-phosphonato-beta-D-fructofuranose  (cytosol)
   Genes: k141_1043_4553_2613

10. Fructose-bisphosphatase (rxn33589_c0), EC 3.1.3.11
   H2O + 1,6-di-O-phosphonato-beta-D-fructofuranose => Phosphate + D-fructose-6-phosphate  (cytosol)
   Genes: k141_1043_4553_2613

Genes: k141_1043_4553_2613, k141_422_2248_965, k141_420_1195_1932, k141_420_1_975, k141_420_2046_3593